# Tetracycline biosynthesis - Micromonospora craniellae
KEGG pathway mcra00253
Organism: Micromonospora craniellae (Prokaryotes > Bacteria > Actinomycetota > Micromonospora)
Genes are placed on KEGG's reference pathway by orthology. The organism may not use every step.
Class: Metabolism > Metabolism of terpenoids and polyketides

[Reactions]
- Pretetramid => 6-Methylpretetramide. S-Adenosyl-L-methionine + Pretetramid <=> S-Adenosyl-L-homocysteine + 6-Methylpretetramide (R09189, EC 2.1.1.-). Catalysed by C-methyltransferase: ID554_21305.

[Other genes on the map]
- ID554_06685: flavin reductase family protein [K21297; EC 1.5.1.36]
